L-homocysteine biosynthesis in Glaciimonas immobilis

Class: Amino-acid biosynthesis. Proteins placed by automatic annotation (unreviewed entries).

Sub-pathway: L-homocysteine from S-adenosyl-L-homocysteine
Step 1 of 1: adenosylhomocysteinase (EC 3.13.2.1). Genes: ahcY (HNR39_004249, A0A840RWX3)
  S-adenosyl-L-homocysteine + H2O = L-homocysteine + adenosine [RHEA:21708]
